Pathway: Cysteine and methionine metabolism - Rothia dentocariosa
KEGG pathway rdn00270
Organism: Rothia dentocariosa (Prokaryotes > Bacteria > Actinomycetota > Rothia)
Derived from the reference map by orthology, which does not show that the pathway is active here.
Class: Metabolism > Amino acid metabolism

Cysteine biosynthesis, serine => cysteine (module M00021, complete in this genome)
(1) L-Serine <=> O-Acetyl-L-serine. L-Serine + Acetyl-CoA <=> O-Acetyl-L-serine + CoA (R00586, EC 2.3.1.30). Catalysed by serine O-acetyltransferase: cysE (HMPREF0733_12157).
(2) O-Acetyl-L-serine + Hydrogen sulfide => L-Cysteine. O-Acetyl-L-serine + Hydrogen sulfide <=> L-Cysteine + Acetate (R00897, EC 2.5.1.47). Catalysed by cysteine synthase: cysK (HMPREF0733_12156).

Methionine biosynthesis, aspartate => homoserine => methionine (module M00017, partly present)
(1) L-Aspartate => 4-Phospho-L-aspartate. ATP + L-Aspartate <=> ADP + 4-Phospho-L-aspartate (R00480, EC 2.7.2.4). Catalysed by aspartate kinase: HMPREF0733_11217.
(2) 4-Phospho-L-aspartate => L-Aspartate 4-semialdehyde. L-Aspartate 4-semialdehyde + Orthophosphate + NADP+ <=> 4-Phospho-L-aspartate + NADPH + H+ (R02291, EC 1.2.1.11). Catalysed by aspartate-semialdehyde dehydrogenase: asd (HMPREF0733_10374).
(3) L-Aspartate 4-semialdehyde <=> L-Homoserine. L-Homoserine + NAD+ <=> L-Aspartate 4-semialdehyde + NADH + H+ (R01773, EC 1.1.1.3). Catalysed by homoserine dehydrogenase: HMPREF0733_11706. Alternatively: L-Homoserine + NADP+ <=> L-Aspartate 4-semialdehyde + NADPH + H+ (R01775, EC 1.1.1.3). Catalysed by homoserine dehydrogenase: HMPREF0733_11706.
(4) L-Homoserine <=> O-Succinyl-L-homoserine. Succinyl-CoA + L-Homoserine <=> CoA + O-Succinyl-L-homoserine (R01777, EC 2.3.1.46). Catalysed by homoserine O-acetyltransferase/O-succinyltransferase: metX (HMPREF0733_11517).
(5) O-Succinyl-L-homoserine => L-Cystathionine. O-Succinyl-L-homoserine + L-Cysteine <=> L-Cystathionine + Succinate (R03260, EC 2.5.1.48). Catalysed by cystathionine gamma-synthase: HMPREF0733_11261.
(6) From the product of step 3: L-Homoserine => O-Phospho-L-homoserine. ATP + L-Homoserine <=> ADP + O-Phospho-L-homoserine (R01771, EC 2.7.1.39). Catalysed by homoserine kinase: thrB (HMPREF0733_11708).
(7) O-Phospho-L-homoserine => L-Cystathionine. Reaction R13363. No gene is listed for this step.
(8) L-Cystathionine => L-Homocysteine. Reaction R01286. No gene is listed for this step.
(9) L-Homocysteine => L-Methionine. 5-Methyltetrahydropteroyltri-L-glutamate + L-Homocysteine <=> Tetrahydropteroyltri-L-glutamate + L-Methionine (R04405, EC 2.1.1.14). Catalysed by 5-methyltetrahydropteroyltriglutamate--homocysteine methyltransferase: metE (HMPREF0733_11051).

Cysteine biosynthesis, methionine => cysteine (module M00609, partly present)
(1) L-Methionine => S-Adenosyl-L-methionine. Orthophosphate + Diphosphate + S-Adenosyl-L-methionine <=> ATP + L-Methionine + H2O (R00177, EC 2.5.1.6). Catalysed by S-adenosylmethionine synthetase: metK (HMPREF0733_11983).
(2) S-Adenosyl-L-methionine => S-Adenosyl-L-homocysteine. Reaction R10404. No gene is listed for this step.
(3) S-Adenosyl-L-homocysteine => S-Ribosyl-L-homocysteine. S-Adenosyl-L-homocysteine + H2O <=> S-Ribosyl-L-homocysteine + Adenine (R00194, EC 3.2.2.9). Catalysed by adenosylhomocysteine nucleosidase: mtnN (HMPREF0733_11557).
(4) S-Ribosyl-L-homocysteine => L-Homocysteine. S-Ribosyl-L-homocysteine <=> (S)-4,5-Dihydroxypentane-2,3-dione + L-Homocysteine (R01291, EC 4.4.1.21). Catalysed by S-ribosylhomocysteine lyase: luxS (HMPREF0733_11556).
(5) L-Homocysteine => L-Cystathionine. Reaction R10305. No gene is listed for this step.
(6) L-Cystathionine <=> L-Cysteine. Reaction R01001. No gene is listed for this step.

Further reactions
5'-Methylthioadenosine => 5-Methylthio-D-ribose. 5'-Methylthioadenosine + H2O <=> Adenine + 5-Methylthio-D-ribose (R01401, EC 3.2.2.9). Catalysed by adenosylhomocysteine nucleosidase: mtnN.
5'-Methylthioadenosine => S-Methyl-5-thio-D-ribose 1-phosphate. 5'-Methylthioadenosine + Orthophosphate <=> Adenine + S-Methyl-5-thio-D-ribose 1-phosphate (R01402, EC 2.4.2.28). Catalysed by purine-nucleoside/S-methyl-5'-thioadenosine phosphorylase / adenosine deaminase: HMPREF0733_11675.
Methanethiol => L-Methionine. O-Acetyl-L-homoserine + Methanethiol <=> L-Methionine + Acetate (R00651, EC 2.5.1.49). Catalysed by O-acetylhomoserine (thiol)-lyase: HMPREF0733_11133, HMPREF0733_11516.
L-Homoserine => O-Acetyl-L-homoserine. Acetyl-CoA + L-Homoserine <=> CoA + O-Acetyl-L-homoserine (R01776, EC 2.3.1.31). Catalysed by homoserine O-acetyltransferase/O-succinyltransferase: metX.
O-Acetyl-L-homoserine => L-Homocysteine. O-Acetyl-L-homoserine + Hydrogen sulfide <=> L-Homocysteine + Acetate (R01287, EC 2.5.1.49). Catalysed by O-acetylhomoserine (thiol)-lyase: HMPREF0733_11133, HMPREF0733_11516.
O-Acetyl-L-homoserine => L-Homocysteine. O-Acetyl-L-homoserine + Thiosulfate + Thioredoxin + H+ <=> L-Homocysteine + Sulfite + Thioredoxin disulfide + Acetate (R02026). Catalysed by cystathionine gamma-synthase: HMPREF0733_11261; O-acetylhomoserine (thiol)-lyase: HMPREF0733_11133, HMPREF0733_11516.
O-Acetyl-L-homoserine => L-Cystathionine. O-Acetyl-L-homoserine + L-Cysteine <=> L-Cystathionine + Acetate (R03217, EC 2.5.1.48). Catalysed by cystathionine gamma-synthase: HMPREF0733_11261.
O-Succinyl-L-homoserine => 2-Oxobutanoate. O-Succinyl-L-homoserine + H2O <=> 2-Oxobutanoate + Succinate + Ammonia (R00999, EC 2.5.1.48). Catalysed by cystathionine gamma-synthase: HMPREF0733_11261.
2-Oxobutanoate <=> (S)-2-Aminobutanoate. (S)-2-Aminobutanoate + 2-Oxoglutarate <=> 2-Oxobutanoate + L-Glutamate (R10991, EC 2.6.1.42). Catalysed by branched-chain amino acid aminotransferase: ilvE (HMPREF0733_12186).
O-Succinyl-L-homoserine => L-Homocysteine. O-Succinyl-L-homoserine + Hydrogen sulfide <=> L-Homocysteine + Succinate (R01288, EC 2.5.1.48). Catalysed by cystathionine gamma-synthase: HMPREF0733_11261.
3-Sulfino-L-alanine => 3-Sulfinylpyruvate. 3-Sulfino-L-alanine + 2-Oxoglutarate <=> 3-Sulfinylpyruvate + L-Glutamate (R02619, EC 2.6.1.1). Catalysed by aspartate aminotransferase: aspC (HMPREF0733_10350).
Mercaptopyruvate => 3-Mercaptolactate. 3-Mercaptolactate + NAD+ <=> Mercaptopyruvate + NADH + H+ (R03104, EC 1.1.1.27). Catalysed by L-lactate dehydrogenase: HMPREF0733_11916.
L-Cysteine <=> Mercaptopyruvate. L-Cysteine + 2-Oxoglutarate <=> Mercaptopyruvate + Glutamate (R00896, EC 2.6.1.1). Catalysed by aspartate aminotransferase: aspC.
L-Cysteate <=> 3-Sulfopyruvate. L-Cysteate + 2-Oxoglutarate <=> 3-Sulfopyruvate + L-Glutamate (R02433, EC 2.6.1.1). Catalysed by aspartate aminotransferase: aspC.
L-Serine => Dehydroalanine. L-Serine <=> Dehydroalanine + H2O (R00590, EC 4.3.1.17). Catalysed by L-serine dehydratase: HMPREF0733_10317.
O-Phospho-L-serine => L-Cysteine. O-Phospho-L-serine + Hydrogen sulfide <=> L-Cysteine + Orthophosphate (R07274, EC 2.5.1.47). Catalysed by cysteine synthase: cysK.

Modules complete in this genome
Cysteine biosynthesis, serine => cysteine (M00021)
